(-)-4'-demethyl-epipodophyllotoxin biosynthesis

Organism: Oryza sativa japonica
Source: OryzaCyc PMN 17 (computationally predicted pathway/genome database)

Identifier: PWY-7749
Pathway class: Lignan Biosynthesis
References: PMID 26359402, 1988106

Summary:
Podophyllotoxin is a non-alkaloid toxin lignan extracted from the roots and rhizomes of Podophylloideae species. It is used without modifications as a topical treatment of external warts, including genital warts caused by some types of the human papillomavirus (HPV). However, its main importance comes from semisynthetic derivatives that are used in a variety of medical applications as purgative, vesicant, antirheumatic, antiviral, and antitumor agents. These derivatives include etoposide, teniposide and etopophos, which are used in various chemotherapies, including lung cancer, lymphomas, and genital tumors. These compounds induce DNA breakage through inhibition of topoisomerase II. Podophyllotoxin is produced from coniferyl alcohol via a complex pathway, which is described in MetaCyc in three parts - matairesinol biosynthesis, yatein biosynthesis I and (-)-4'-demethyl-epipodophyllotoxin biosynthesis. While the upper portion of the pathway has been well understood since the 1990s, the lower part of the pathway was only discovered in 2015 [PMID 26359402]. To find the missing enzymes, the scientists looked for specific types of enzymes (methyltransferases, cytochrome P450 hydroxylases, oxoglutarate-dependent dioxygenases and polyphenol oxidases) by analyzing RNA sequencing data from the podophyllotoxin-producer Sinopodophyllum hexandrum, looking for genes that are highly expressed in rhizome, stem, and leaf tissues (the typical expression pattern of genes involved in podophyllotoxin biosynthesis) [PMID 26359402]. Candidate enzymes were tested initially by Agrobacterium-mediated transient expression in Nicotiana benthamiana. Combinatorial expression was accomplished by coinfiltrating multiple Agrobacterium strains, each harboring a different expression construct. Since the host did not produce sufficient amounts of the starting compound (-)-matairesinol, this compound was also infiltrated into leaves expressing the different constructs. Using this technique, the researchers were able to identify sixnew enzymatic steps and to synthesize (-)-yatein, (-)-deoxypodophyllotoxin and even (-)-4'-demethyl-epipodophyllotoxin, the etoposide aglycone, in the tobacco plant [PMID 26359402]. An enzyme that produces podophyllotoxin has not been discovered. The intermediate (-)-yatein is converted to (-)-deoxypodophyllotoxin by an oxoglutarate-dependent dioxygenase, which catalyzes the closing of the central six-membered ring in the aryltetralin scaffold. However, this compound (which could in theory be converted to podophyllotoxin in a single hydroxylation step) was found to be demethylated, and the subsequent hydroxylation is catalyzed by an enzyme with a different stereochemical preference, leading to the formation of (-)-4'-demethyl-epipodophyllotoxin [PMID 26359402]. While unexpected, this latter compound is the direct precursor to etoposide [PMID 1988106]. Thus, the discovery of the new enzymes opened up the possibility of recombinant biosynthesis of etoposide and its derivatives instead of the current semisynthetic process.

Reactions in order:
1. (-)-yatein + 2-oxoglutarate + dioxygen => (-)-deoxypodophyllotoxin + succinate + CO2 + H2O (EC 1.14.20.8; RXN-16344)
   enzyme: (-)-deoxypodophyllotoxin synthase, encoded by Os11g0265850, Os11g0265800, Os08g0417000, Os08g0417100
2. (-)-deoxypodophyllotoxin + dioxygen + Red-NADPH-Hemoprotein-Reductases => (-)-4'-demethyl-deoxypodophyllotoxin + formaldehyde + H2O + Ox-NADPH-Hemoprotein-Reductases (EC 1.14.13; RXN-17349)
   enzyme: enzyme, encoded by Os09g0530300, Os06g0641500, Os02g0187000, Os02g0184900, Os11g0635500, Os06g0641600, Os11g0635300, Os01g0377000, Os03g0741500, Os02g0185500
3. (-)-4'-demethyl-deoxypodophyllotoxin + dioxygen + Red-NADPH-Hemoprotein-Reductases => (-)-4'-demethyl-epipodophyllotoxin + H2O + Ox-NADPH-Hemoprotein-Reductases (EC 1.14.14.132; RXN-17350)
   no enzyme is linked to this step in the database

Genes (14): Os11g0265850, Os11g0265800, Os08g0417000, Os08g0417100, Os09g0530300, Os06g0641500, Os02g0187000, Os02g0184900, Os11g0635500, Os06g0641600, Os11g0635300, Os01g0377000, OJ1365_D05.14, OsEnS-27
